Glyoxylate cycle in Gluconacetobacter asukensis

Class: Carbohydrate metabolism. Proteins placed by automatic annotation (unreviewed entries).

Sub-pathway: (S)-malate from isocitrate
Step 2 of 2: malate synthase (EC 2.3.3.9). Genes: glcB (HLH35_17905, A0A7W4P3G1)
  glyoxylate + acetyl-CoA + H2O = (S)-malate + CoA + H(+) [RHEA:18181]
